A KEGG organism pathway
Organism: Hafnia paralvei (Prokaryotes > Bacteria > Enterobacteria > Hafnia)
Genes are placed on KEGG's reference pathway by orthology. The organism may not use every step.
Only part of this genome's gene assignments is listed here.

Reactions:
  epsilon-Caprolactone => 6-Hydroxyhexanoic acid. epsilon-Caprolactone + H2O <=> 6-Hydroxyhexanoic acid (R03751, EC 3.1.1.83). Catalysed by epsilon-lactone hydrolase: AL518_16800.
  5-Carboxy-2-pentenoyl-CoA => (3S)-3-Hydroxyadipyl-CoA. 5-Carboxy-2-pentenoyl-CoA + H2O <=> (3S)-3-Hydroxyadipyl-CoA (R06942, EC 4.2.1.17). Catalysed by enoyl-CoA hydratase: AL518_19630; 3-hydroxyacyl-CoA dehydrogenase / enoyl-CoA hydratase / 3-hydroxybutyryl-CoA epimerase: fadJ (AL518_11160); 3-hydroxyacyl-CoA dehydrogenase / enoyl-CoA hydratase / 3-hydroxybutyryl-CoA epimerase / enoyl-CoA isomerase: AL518_03475.
  (3S)-3-Hydroxyadipyl-CoA => 3-Oxoadipyl-CoA. (3S)-3-Hydroxyadipyl-CoA + NAD+ <=> 3-Oxoadipyl-CoA + NADH + H+ (R06941, EC 1.1.1.35). Catalysed by 3-hydroxyacyl-CoA dehydrogenase / enoyl-CoA hydratase / 3-hydroxybutyryl-CoA epimerase: fadJ; 3-hydroxyacyl-CoA dehydrogenase / enoyl-CoA hydratase / 3-hydroxybutyryl-CoA epimerase / enoyl-CoA isomerase: AL518_03475.

The pathway described above: Caprolactam degradation - Hafnia paralvei
KEGG pathway hpar00930
Class: Metabolism > Xenobiotics biodegradation and metabolism
